CTP biosynthesis via de novo pathway in Paramagnetospirillum kuznetsovii

Class: Pyrimidine metabolism. Proteins placed by automatic annotation (unreviewed entries).

Sub-pathway: UDP from UMP (UMPK route)
Step 1 of 1: UMP kinase (EC 2.7.4.22). Genes: pyrH (CU669_07715, A0A364NZR1)
  UMP + ATP = UDP + ADP [RHEA:24400]

Sub-pathway: CTP from UDP
Step 2 of 2: CTP synthase (glutamine hydrolyzing) (EC 6.3.4.2). Genes: pyrG (CU669_06815, A0A364NZW7)
  UTP + L-glutamine + ATP + H2O = CTP + L-glutamate + ADP + phosphate + 2 H(+) [RHEA:26426]
  UTP + NH4(+) + ATP = CTP + ADP + phosphate + 2 H(+) [RHEA:16597]
  L-glutamine + H2O = L-glutamate + NH4(+) [RHEA:15889]
